# Pentose phosphate pathway - Bombiscardovia apis
KEGG pathway bapk00030
Organism: Bombiscardovia apis (Prokaryotes > Bacteria > Actinomycetota > Bombiscardovia)
Projected from a reference pathway through KEGG orthologs, so not all of it need apply to this organism.
Only part of this genome's gene assignments is listed here.
Class: Metabolism > Carbohydrate metabolism

The pentose phosphate pathway is a process of glucose turnover that produces NADPH as reducing equivalents and pentoses as essential parts of nucleotides. There are two different phases in the pathway. One is irreversible oxidative phase in which glucose-6P is converted to ribulose-5P by oxidative decarboxylation, and NADPH is generated. The other is reversible non-oxidative phase in which phosphorylated sugars are interconverted to generate xylulose-5P, ribulose-5P, and ribose-5P. Phosphoribosyl pyrophosphate (PRPP) formed from ribose-5P is an activated compound used in the biosynthesis of histidine and purine/pyrimidine nucleotides. This pathway map also shows the Entner-Doudoroff pathway where 6-P-gluconate is dehydrated and then cleaved into pyruvate and glyceraldehyde-3P.

Pentose phosphate pathway (Pentose phosphate cycle) (module M00004, complete in this genome):
1) beta-D-Glucose 6-phosphate => D-Glucono-1,5-lactone 6-phosphate. beta-D-Glucose 6-phosphate + NADP+ <=> D-Glucono-1,5-lactone 6-phosphate + NADPH + H+ (R02736, EC 1.1.1.363, 1.1.1.49). Catalysed by glucose-6-phosphate 1-dehydrogenase: zwf (KIMH_13570). Alternatively: beta-D-Glucose 6-phosphate + NAD+ <=> D-Glucono-1,5-lactone 6-phosphate + NADH + H+ (R10907, EC 1.1.1.363). Catalysed by glucose-6-phosphate 1-dehydrogenase: zwf.
2) D-Glucono-1,5-lactone 6-phosphate => 6-Phospho-D-gluconate. D-Glucono-1,5-lactone 6-phosphate + H2O <=> 6-Phospho-D-gluconate (R02035, EC 3.1.1.31). Catalysed by 6-phosphogluconolactonase: pgl (KIMH_13590).
3) 6-Phospho-D-gluconate => D-Ribulose 5-phosphate. 6-Phospho-D-gluconate + NADP+ <=> D-Ribulose 5-phosphate + CO2 + NADPH + H+ (R01528, EC 1.1.1.44). Catalysed by 6-phosphogluconate dehydrogenase: gnt (KIMH_13610). Alternatively: 6-Phospho-D-gluconate + NAD+ <=> D-Ribulose 5-phosphate + CO2 + NADH + H+ (R10221, EC 1.1.1.343). Catalysed by 6-phosphogluconate dehydrogenase: gnt.
4) D-Ribulose 5-phosphate <=> D-Xylulose 5-phosphate (R01529, EC 5.1.3.1). Catalysed by ribulose-phosphate 3-epimerase: rpe (KIMH_07450).
5) From the product of step 3: D-Ribulose 5-phosphate <=> D-Ribose 5-phosphate. D-Ribose 5-phosphate <=> D-Ribulose 5-phosphate (R01056, EC 5.3.1.6). Catalysed by ribose 5-phosphate isomerase A: rpi (KIMH_12250).
6) D-Ribose 5-phosphate + D-Xylulose 5-phosphate <=> Sedoheptulose 7-phosphate + D-Glyceraldehyde 3-phosphate. Sedoheptulose 7-phosphate + D-Glyceraldehyde 3-phosphate <=> D-Ribose 5-phosphate + D-Xylulose 5-phosphate (R01641, EC 2.2.1.1). Catalysed by transketolase: tkt (KIMH_08130).
7) Sedoheptulose 7-phosphate + D-Glyceraldehyde 3-phosphate <=> D-Erythrose 4-phosphate + D-Fructose 6-phosphate (R08575, EC 2.2.1.2). Catalysed by transaldolase: tal (KIMH_08140).
8) D-Erythrose 4-phosphate + D-Xylulose 5-phosphate <=> D-Fructose 6-phosphate + D-Glyceraldehyde 3-phosphate. D-Fructose 6-phosphate + D-Glyceraldehyde 3-phosphate <=> D-Erythrose 4-phosphate + D-Xylulose 5-phosphate (R01067, EC 2.2.1.1). Catalysed by transketolase: tkt.
9) D-Fructose 6-phosphate <=> alpha-D-Glucose 6-phosphate. alpha-D-Glucose 6-phosphate <=> D-Fructose 6-phosphate (R13199, EC 5.3.1.9). Catalysed by glucose-6-phosphate isomerase: gpi (KIMH_03360).
10) alpha-D-Glucose 6-phosphate <=> beta-D-Glucose 6-phosphate (R02739, EC 5.3.1.9). Catalysed by glucose-6-phosphate isomerase: gpi.

Further reactions:
- D-Fructose 1,6-bisphosphate <=> D-Glyceraldehyde 3-phosphate. D-Fructose 1,6-bisphosphate <=> Glycerone phosphate + D-Glyceraldehyde 3-phosphate (R01068, EC 4.1.2.13). Catalysed by fructose-bisphosphate aldolase, class II: fba (KIMH_15050).
- D-Ribose 5-phosphate <=> 5-Phospho-alpha-D-ribose 1-diphosphate. ATP + D-Ribose 5-phosphate <=> AMP + 5-Phospho-alpha-D-ribose 1-diphosphate (R01049, EC 2.7.6.1). Catalysed by ribose-phosphate pyrophosphokinase: prs (KIMH_08490).
- 2-Dehydro-3-deoxy-D-gluconate => 2-Dehydro-3-deoxy-6-phospho-D-gluconate. ATP + 2-Dehydro-3-deoxy-D-gluconate <=> ADP + 2-Dehydro-3-deoxy-6-phospho-D-gluconate (R01541, EC 2.7.1.45). Catalysed by 2-dehydro-3-deoxygluconokinase: kdgK (KIMH_00720).
- D-Xylulose 5-phosphate => D-Glyceraldehyde 3-phosphate. D-Xylulose 5-phosphate + Orthophosphate <=> Acetyl phosphate + D-Glyceraldehyde 3-phosphate + H2O (R01621, EC 4.1.2.9). Catalysed by xylulose-5-phosphate/fructose-6-phosphate phosphoketolase: xfp_1 (KIMH_06490), xfp_2 (KIMH_06740).
- alpha-D-Glucose 6-phosphate <=> beta-D-Fructose 6-phosphate (R02740, EC 5.3.1.9). Catalysed by glucose-6-phosphate isomerase: gpi.
- D-Gluconic acid => 6-Phospho-D-gluconate. ATP + D-Gluconic acid <=> ADP + 6-Phospho-D-gluconate (R01737, EC 2.7.1.12). Catalysed by gluconokinase: KIMH_13600.
- D-Ribose <=> D-Ribose 5-phosphate. ATP + D-Ribose <=> ADP + D-Ribose 5-phosphate (R01051, EC 2.7.1.15). Catalysed by ribokinase: KIMH_01040, rbsK (KIMH_04340).
- alpha-D-Ribose 1-phosphate <=> D-Ribose 5-phosphate (R01057, EC 5.4.2.2). Catalysed by phosphoglucomutase: pgm (KIMH_12230).
- Deoxyribose <=> 2-Deoxy-D-ribose 5-phosphate. 2-Deoxy-D-ribose 5-phosphate + ADP <=> Deoxyribose + ATP (R02750, EC 2.7.1.15). Catalysed by ribokinase: KIMH_01040, rbsK.

Modules complete in this genome:
- Pentose phosphate pathway (Pentose phosphate cycle) (M00004)
- PRPP biosynthesis, ribose-5P => PRPP (M00005)
- Pentose phosphate pathway, oxidative phase, glucose-6P => ribulose-5P (M00006)
- Pentose phosphate pathway, non-oxidative phase, fructose-6P => ribose-5P (M00007)
